Glycolysis in Candidatus Cytomitobacter primus

Class: Carbohydrate degradation. Proteins placed by automatic annotation (unreviewed entries).

Member: L-erythrulose-1-phosphate isomerase (EC 5.3.1.33). Genes: FZC34_01880 (A0A5C0UH65)
  L-erythrulose 1-phosphate = D-erythrulose 4-phosphate [RHEA:49588]
